Nucleotides and nucleic acids in Desemzia incerta DSM 20581
Subsystem of EMBL GEMs Desemzia incerta DSM 20581, a genome-scale metabolic model of Desemzia incerta DSM 20581. It holds 10 reactions and 3 genes.
The model file names no subsystems; reactions are grouped by the subsystem or pathway that their identifiers have in BiGG, VMH, KEGG or MetaCyc, so a group may be only a fragment of its pathway.

- H2O + 3'-AMP -> Adenosine + Phosphate in the cytosol. 3  nucleotidase  3  AMP (EC 3.1.3.6), encoded by WP_092481084.1.
- H2O + 3'-UMP -> Phosphate + Uridine in the cytosol. 3  nucleotidase  3  UMP (EC 3.1.3.6), encoded by WP_092481084.1.
- H2O + 3'-cmp -> Cytidine + Phosphate in the cytosol. 3  nucleotidase  3  cMP (EC 3.1.3.6), encoded by WP_092481084.1.
- H2O + 3'-GMP -> Guanosine + Phosphate in the cytosol. 3  nucleotidase  guanosine 3  phosphate (EC 3.1.3.6), encoded by WP_092481084.1.
- ATP + Deoxycytidine -> ADP + DCMP + H+ in the cytosol. Deoxycytidine kinase (EC 2.7.1.145, 2.7.1.213, 2.7.1.74), encoded by WP_092479564.1.
- GTP + NAD+ -> GDP + H+ + NADP+ in the cytosol. NAD kinase  GTP (EC 2.7.1.23), encoded by WP_092479719.1.
- DATP + NAD+ -> DADP + H+ + NADP+ in the cytosol. NAD kinase  dATP (EC 2.7.1.23), encoded by WP_092479719.1.
- DGTP + NAD+ -> DGDP + H+ + NADP+ in the cytosol. NAD kinase  dGTP (EC 2.7.1.23), encoded by WP_092479719.1.
- DCTP + NAD+ -> DCDP + H+ + NADP+ in the cytosol. NAD kinase  dCTP (EC 2.7.1.23), encoded by WP_092479719.1.
- DTTP + NAD+ -> DTDP + H+ + NADP+ in the cytosol. NAD kinase  dTTP (EC 2.7.1.23), encoded by WP_092479719.1.